Clusters of the STRING functional association network
Organism: Kalmanozyma brasiliensis GHG001
Each line gives the genes, then the name.

V5EPT7_KALBG, V5EQ44_KALBG, V5ES81_KALBG, V5ET36_KALBG, V5GMW5_KALBG -> Mixed, incl. EH domain, and rRNA (uridine-N3-)-methyltransferase activity
V5EJZ2_KALBG, V5EP92_KALBG, V5EUR1_KALBG, V5EWN7_KALBG, V5EX23_KALBG, V5GS32_KALBG -> Mixed, incl. Glucuronidation, and Glycosyl transferase family group 2
V5E4R3_KALBG, V5E4U1_KALBG, V5E5Y3_KALBG, V5E7D9_KALBG, V5E836_KALBG, V5E8F6_KALBG, V5E8K7_KALBG, V5EB08_KALBG, V5EC05_KALBG, V5ECL5_KALBG, V5EE41_KALBG, V5EH56_KALBG, V5EJU7_KALBG, V5EK13_KALBG, V5EM49_KALBG, V5EME1_KALBG, V5EP18_KALBG, V5ER55_KALBG, V5ERS8_KALBG, V5ES08_KALBG, V5ETI7_KALBG, V5EU13_KALBG, V5EU62_KALBG, V5EUE5_KALBG, V5EUR6_KALBG, V5EUV7_KALBG, V5EVK8_KALBG, V5EWE8_KALBG, V5EX36_KALBG, V5EXR3_KALBG, V5EY63_KALBG, V5EZC1_KALBG, V5F3N6_KALBG, V5GFY2_KALBG, V5GI88_KALBG, V5GJG2_KALBG, V5GKS9_KALBG, V5GLN4_KALBG, V5GP71_KALBG, V5GPN1_KALBG, V5GTX6_KALBG, V5GUC8_KALBG, V5GUJ4_KALBG, V5GUL5_KALBG, V5GW22_KALBG -> Protein targeting to mitochondrion, and Cristae formation
V5E4R3_KALBG, V5E4U1_KALBG, V5E5Y3_KALBG, V5E7D9_KALBG, V5E836_KALBG, V5E8F6_KALBG, V5E8K7_KALBG, V5EB08_KALBG, V5ECL5_KALBG, V5EE41_KALBG, V5EH56_KALBG, V5EJU7_KALBG, V5EK13_KALBG, V5EM49_KALBG, V5EME1_KALBG, V5EP18_KALBG, V5ER55_KALBG, V5ES08_KALBG, V5EU13_KALBG, V5EU62_KALBG, V5EUE5_KALBG, V5EUR6_KALBG, V5EVK8_KALBG, V5EWE8_KALBG, V5EX36_KALBG, V5EXR3_KALBG, V5EY63_KALBG, V5EZC1_KALBG, V5GFY2_KALBG, V5GJG2_KALBG, V5GKS9_KALBG, V5GLN4_KALBG, V5GP71_KALBG, V5GUC8_KALBG, V5GUJ4_KALBG, V5GUL5_KALBG -> Protein targeting to mitochondrion, and Cristae formation
V5E5Y3_KALBG, V5E7D9_KALBG, V5E836_KALBG, V5E8K7_KALBG, V5EB08_KALBG, V5EE41_KALBG, V5EJU7_KALBG, V5EK13_KALBG, V5EP18_KALBG, V5ER55_KALBG, V5EU13_KALBG, V5EU62_KALBG, V5EUE5_KALBG, V5EWE8_KALBG, V5EX36_KALBG, V5EXR3_KALBG, V5EY63_KALBG, V5EZC1_KALBG, V5GFY2_KALBG, V5GJG2_KALBG, V5GP71_KALBG, V5GUC8_KALBG, V5GUJ4_KALBG, V5GUL5_KALBG -> Mitochondrial protein import, and Protein insertion into mitochondrial inner membrane
V5E5Y3_KALBG, V5E7D9_KALBG, V5E8K7_KALBG, V5EB08_KALBG, V5EE41_KALBG, V5EJU7_KALBG, V5EK13_KALBG, V5EP18_KALBG, V5ER55_KALBG, V5EU13_KALBG, V5EX36_KALBG, V5EXR3_KALBG, V5EY63_KALBG, V5EZC1_KALBG, V5GFY2_KALBG, V5GJG2_KALBG, V5GUC8_KALBG, V5GUJ4_KALBG -> TIM23 mitochondrial import inner membrane translocase complex, and TIM22 mitochondrial import inner membrane insertion complex
V5E7D9_KALBG, V5E8K7_KALBG, V5EE41_KALBG, V5ER55_KALBG, V5EU13_KALBG, V5EXR3_KALBG, V5EY63_KALBG, V5GFY2_KALBG, V5GJG2_KALBG, V5GUC8_KALBG, V5GUJ4_KALBG -> TIM23 mitochondrial import inner membrane translocase complex
V5E8K7_KALBG, V5EE41_KALBG, V5ER55_KALBG, V5EY63_KALBG, V5GJG2_KALBG, V5GUJ4_KALBG -> TIM23 mitochondrial import inner membrane translocase complex
V5E5Y3_KALBG, V5EB08_KALBG, V5EJU7_KALBG, V5EP18_KALBG, V5EX36_KALBG -> TIM22 mitochondrial import inner membrane insertion complex
V5E836_KALBG, V5EU62_KALBG, V5EUE5_KALBG, V5EWE8_KALBG, V5GUL5_KALBG -> Protein import into mitochondrial intermembrane space, and Tim10-like
V5E4R3_KALBG, V5E4U1_KALBG, V5E8F6_KALBG, V5ECL5_KALBG, V5EH56_KALBG, V5EM49_KALBG, V5EME1_KALBG, V5ES08_KALBG, V5EUR6_KALBG, V5EVK8_KALBG, V5GKS9_KALBG, V5GLN4_KALBG -> Mitochondrial outer membrane translocase complex, and Cristae formation
V5E4R3_KALBG, V5EH56_KALBG, V5EM49_KALBG, V5EME1_KALBG, V5ES08_KALBG, V5GKS9_KALBG -> Mitochondrial outer membrane translocase complex
V5EC05_KALBG, V5EUV7_KALBG, V5F3N6_KALBG, V5GI88_KALBG, V5GTX6_KALBG -> Mixed, incl. Tricarboxylate secondary active transmembrane transporter activity, and ADP transport
V5E404_KALBG, V5E923_KALBG, V5E9F1_KALBG, V5EBE2_KALBG, V5EFQ4_KALBG, V5EHV3_KALBG, V5EP44_KALBG, V5ERW0_KALBG, V5ESM4_KALBG, V5ESU0_KALBG, V5ETT2_KALBG, V5EU69_KALBG, V5EWL9_KALBG, V5EWY2_KALBG, V5EXH4_KALBG, V5EZ54_KALBG, V5F324_KALBG, V5F3L6_KALBG, V5GKS3_KALBG, V5GPE5_KALBG, V5GU71_KALBG -> Mixed, incl. Respiratory chain complex IV assembly, and Pumilio-like repeats
V5E923_KALBG, V5E9F1_KALBG, V5EBE2_KALBG, V5EFQ4_KALBG, V5EHV3_KALBG, V5EP44_KALBG, V5ERW0_KALBG, V5ESM4_KALBG, V5ESU0_KALBG, V5ETT2_KALBG, V5EU69_KALBG, V5EWL9_KALBG, V5EWY2_KALBG, V5EXH4_KALBG, V5F3L6_KALBG, V5GPE5_KALBG -> Mixed, incl. Respiratory chain complex IV assembly, and 60Kd inner membrane protein
V5E923_KALBG, V5E9F1_KALBG, V5EHV3_KALBG, V5ERW0_KALBG, V5ESM4_KALBG, V5ESU0_KALBG, V5EU69_KALBG, V5EWL9_KALBG, V5EWY2_KALBG, V5EXH4_KALBG -> Copper ion binding, and 60Kd inner membrane protein
V5E9F1_KALBG, V5ERW0_KALBG, V5EU69_KALBG, V5EWL9_KALBG, V5EXH4_KALBG -> Copper ion binding, and Heme a metabolic process
V5EJ00_KALBG, V5EKX7_KALBG, V5EPZ4_KALBG, V5ES29_KALBG, V5ESY0_KALBG, V5GVL9_KALBG -> Transcription factor TFIIIC complex
V5EJW0_KALBG, V5ER08_KALBG, V5ESG8_KALBG, V5ESH4_KALBG, V5EY43_KALBG, V5EYA5_KALBG -> Proton-transporting ATP synthase complex assembly, and Respiratory chain complex III assembly
V5E3N8_KALBG, V5E8S5_KALBG, V5E8U4_KALBG, V5EKP9_KALBG, V5EKX9_KALBG, V5EQB7_KALBG, V5EST3_KALBG, V5EU27_KALBG, V5EUJ6_KALBG, V5EUW5_KALBG, V5EVH9_KALBG, V5EW81_KALBG, V5EYC5_KALBG, V5GGZ3_KALBG, V5GHL2_KALBG, V5GK27_KALBG, V5GT35_KALBG, V5GTH0_KALBG -> Gene silencing by RNA, and Small interfering RNA (siRNA) biogenesis
V5E3N8_KALBG, V5E8S5_KALBG, V5E8U4_KALBG, V5EU27_KALBG, V5EUJ6_KALBG, V5EUW5_KALBG, V5EVH9_KALBG, V5EW81_KALBG, V5GHL2_KALBG, V5GK27_KALBG, V5GT35_KALBG -> Gene silencing by RNA, and Small interfering RNA (siRNA) biogenesis
V5E3N8_KALBG, V5EU27_KALBG, V5EUW5_KALBG, V5EVH9_KALBG, V5GT35_KALBG -> Double-stranded RNA-specific ribonuclease activity, and miRNA binding
V5E491_KALBG, V5E4N4_KALBG, V5E673_KALBG, V5E789_KALBG, V5E8C5_KALBG, V5EAB0_KALBG, V5EAN9_KALBG, V5EAQ6_KALBG, V5EB42_KALBG, V5EBS1_KALBG, V5ECS2_KALBG, V5EJ38_KALBG, V5EJY0_KALBG, V5EKD0_KALBG, V5EPX1_KALBG, V5EQK1_KALBG, V5ESW9_KALBG, V5EUD7_KALBG, V5EUE8_KALBG, V5EV83_KALBG, V5EVF8_KALBG, V5EW96_KALBG, V5EWJ2_KALBG, V5EXI8_KALBG, V5EXQ0_KALBG, V5EXX2_KALBG, V5EY27_KALBG, V5EZL7_KALBG, V5EZT9_KALBG, V5F2U7_KALBG, V5F375_KALBG, V5GID0_KALBG, V5GIN7_KALBG, V5GLL1_KALBG, V5GMM6_KALBG, V5GNK9_KALBG, V5GNM5_KALBG, V5GPI6_KALBG, V5GPT2_KALBG, V5GQQ0_KALBG, V5GRB7_KALBG, V5GSU0_KALBG, V5GVH6_KALBG -> Retrograde transport at the Trans-Golgi-Network, and SNAP receptor activity
V5E491_KALBG, V5E4N4_KALBG, V5E673_KALBG, V5E789_KALBG, V5E8C5_KALBG, V5EAB0_KALBG, V5EAN9_KALBG, V5EAQ6_KALBG, V5EB42_KALBG, V5EBS1_KALBG, V5ECS2_KALBG, V5EJY0_KALBG, V5EKD0_KALBG, V5EQK1_KALBG, V5ESW9_KALBG, V5EUE8_KALBG, V5EV83_KALBG, V5EW96_KALBG, V5EWJ2_KALBG, V5EXI8_KALBG, V5EXQ0_KALBG, V5EXX2_KALBG, V5EZL7_KALBG, V5EZT9_KALBG, V5F2U7_KALBG, V5F375_KALBG, V5GID0_KALBG, V5GIN7_KALBG, V5GLL1_KALBG, V5GMM6_KALBG, V5GNK9_KALBG, V5GNM5_KALBG, V5GPI6_KALBG, V5GPT2_KALBG, V5GQQ0_KALBG, V5GSU0_KALBG, V5GVH6_KALBG -> SNAP receptor activity, and Retrograde transport at the Trans-Golgi-Network
V5E491_KALBG, V5E4N4_KALBG, V5E673_KALBG, V5E789_KALBG, V5E8C5_KALBG, V5EAN9_KALBG, V5EAQ6_KALBG, V5EB42_KALBG, V5EBS1_KALBG, V5ECS2_KALBG, V5EJY0_KALBG, V5EQK1_KALBG, V5EUE8_KALBG, V5EV83_KALBG, V5EW96_KALBG, V5EWJ2_KALBG, V5EXQ0_KALBG, V5EXX2_KALBG, V5EZL7_KALBG, V5EZT9_KALBG, V5F2U7_KALBG, V5GID0_KALBG, V5GIN7_KALBG, V5GLL1_KALBG, V5GMM6_KALBG, V5GNK9_KALBG, V5GPI6_KALBG, V5GPT2_KALBG, V5GQQ0_KALBG, V5GSU0_KALBG, V5GVH6_KALBG -> Retrograde transport at the Trans-Golgi-Network, and SNAP receptor activity
V5E4N4_KALBG, V5E673_KALBG, V5E789_KALBG, V5E8C5_KALBG, V5EAN9_KALBG, V5EB42_KALBG, V5EBS1_KALBG, V5EUE8_KALBG, V5EV83_KALBG, V5EW96_KALBG, V5EWJ2_KALBG, V5EXQ0_KALBG, V5EZL7_KALBG, V5EZT9_KALBG, V5F2U7_KALBG, V5GID0_KALBG, V5GIN7_KALBG, V5GLL1_KALBG, V5GPI6_KALBG, V5GVH6_KALBG -> SNAP receptor activity, and Syntaxin binding
V5E789_KALBG, V5EAN9_KALBG, V5EBS1_KALBG, V5EUE8_KALBG, V5EV83_KALBG, V5EZT9_KALBG, V5F2U7_KALBG, V5GIN7_KALBG, V5GLL1_KALBG, V5GPI6_KALBG, V5GVH6_KALBG -> SNAP receptor activity, and CDC48, domain 2
V5E789_KALBG, V5EAN9_KALBG, V5EUE8_KALBG, V5EZT9_KALBG, V5F2U7_KALBG, V5GLL1_KALBG -> SNARE, and CDC48, domain 2
V5E4N4_KALBG, V5E673_KALBG, V5E8C5_KALBG, V5EB42_KALBG, V5EW96_KALBG, V5GID0_KALBG -> SNAP receptor activity
V5E4V7_KALBG, V5E717_KALBG, V5EM65_KALBG, V5EPM3_KALBG, V5EQ49_KALBG, V5ERB0_KALBG, V5ERW8_KALBG, V5EU82_KALBG, V5EXA8_KALBG, V5EXE6_KALBG, V5EZJ4_KALBG, V5EZN8_KALBG, V5GF59_KALBG, V5GK43_KALBG, V5GTV4_KALBG, V5GVD9_KALBG, V5GW66_KALBG -> Mixed, incl. SWI/SNF complex, and RSC-type complex
V5E491_KALBG, V5EAQ6_KALBG, V5ECS2_KALBG, V5EJY0_KALBG, V5EQK1_KALBG, V5EXX2_KALBG, V5GMM6_KALBG, V5GNK9_KALBG, V5GPT2_KALBG, V5GQQ0_KALBG, V5GSU0_KALBG -> Golgi transport complex, and GARP complex
V5EAQ6_KALBG, V5EQK1_KALBG, V5GMM6_KALBG, V5GPT2_KALBG, V5GSU0_KALBG -> Golgi transport complex
V5EAB0_KALBG, V5EKD0_KALBG, V5ESW9_KALBG, V5EXI8_KALBG, V5F375_KALBG, V5GNM5_KALBG -> Dsl1/NZR complex, and SNARE complex
V5E4V7_KALBG, V5E717_KALBG, V5EM65_KALBG, V5EQ49_KALBG, V5ERB0_KALBG, V5EXA8_KALBG, V5EXE6_KALBG, V5EZJ4_KALBG, V5EZN8_KALBG, V5GK43_KALBG, V5GTV4_KALBG, V5GW66_KALBG -> SWI/SNF complex, and RSC-type complex
V5EJ38_KALBG, V5EPX1_KALBG, V5EUD7_KALBG, V5EVF8_KALBG, V5EY27_KALBG, V5GRB7_KALBG -> Ric1-Rgp1 guanyl-nucleotide exchange factor complex, and Golgi to plasma membrane protein transport
V5E743_KALBG, V5E808_KALBG, V5E843_KALBG, V5EAW7_KALBG, V5ED09_KALBG, V5EF05_KALBG, V5EM72_KALBG, V5EMF9_KALBG, V5EMV1_KALBG, V5ENN3_KALBG, V5ERS4_KALBG, V5ESK2_KALBG, V5ESK6_KALBG, V5ESN6_KALBG, V5ESV1_KALBG, V5EV36_KALBG, V5EV62_KALBG, V5EWV4_KALBG, V5EXW6_KALBG, V5EY76_KALBG, V5EYS5_KALBG, V5EZF2_KALBG, V5F1P6_KALBG, V5F1X4_KALBG, V5GK92_KALBG, V5GR10_KALBG, V5GUC3_KALBG, V5GV44_KALBG -> COPI-dependent Golgi-to-ER retrograde traffic, and Sec7 domain
V5E743_KALBG, V5EAW7_KALBG, V5EF05_KALBG, V5EMF9_KALBG, V5EMV1_KALBG, V5ENN3_KALBG, V5ERS4_KALBG, V5ESK2_KALBG, V5ESK6_KALBG, V5ESN6_KALBG, V5ESV1_KALBG, V5EV62_KALBG, V5EWV4_KALBG, V5EXW6_KALBG, V5EYS5_KALBG, V5EZF2_KALBG, V5F1X4_KALBG, V5GUC3_KALBG, V5GV44_KALBG -> COPI vesicle coat, and GOLD domain
V5E743_KALBG, V5EF05_KALBG, V5EMV1_KALBG, V5ENN3_KALBG, V5ERS4_KALBG, V5ESK2_KALBG, V5ESK6_KALBG, V5ESN6_KALBG, V5ESV1_KALBG, V5EV62_KALBG, V5EYS5_KALBG, V5EZF2_KALBG, V5F1X4_KALBG, V5GUC3_KALBG -> COPI vesicle coat, and GOLD domain
V5EF05_KALBG, V5ENN3_KALBG, V5ESK2_KALBG, V5ESN6_KALBG, V5ESV1_KALBG -> COPI vesicle coat
V5ERS4_KALBG, V5ESK6_KALBG, V5EV62_KALBG, V5EYS5_KALBG, V5GUC3_KALBG -> GOLD domain
